Alanine, aspartate and glutamate metabolism - Clavibacter phaseoli
KEGG pathway cpha00250
Organism: Clavibacter phaseoli (Prokaryotes > Bacteria > Actinomycetota > Clavibacter)
Genes are placed on KEGG's reference pathway by orthology. The organism may not use every step.
Class: Metabolism > Amino acid metabolism

[GABA (gamma-Aminobutyrate) shunt (module M00027, partly present)]
Step 1: L-Glutamate => 4-Aminobutanoate. Reaction R00261. No gene is listed for this step.
Step 2: 4-Aminobutanoate <=> Succinate semialdehyde. 4-Aminobutanoate + 2-Oxoglutarate <=> Succinate semialdehyde + L-Glutamate (R01648, EC 2.6.1.19). Catalysed by 4-aminobutyrate aminotransferase / (S)-3-amino-2-methylpropionate transaminase / 5-aminovalerate transaminase: gabT (FGI33_02290).
Step 3: Succinate semialdehyde => Succinate. Succinate semialdehyde + NAD+ + H2O <=> Succinate + NADH + H+ (R00713, EC 1.2.1.16). Catalysed by succinate-semialdehyde dehydrogenase / glutarate-semialdehyde dehydrogenase: FGI33_08650, FGI33_12550. Alternatively: Succinate semialdehyde + NADP+ + H2O <=> Succinate + NADPH + H+ (R00714, EC 1.2.1.16, 1.2.1.79). Catalysed by succinate-semialdehyde dehydrogenase / glutarate-semialdehyde dehydrogenase: FGI33_08650, FGI33_12550.

[Further reactions]
  L-Glutamate <=> Ammonia + 2-Oxoglutarate. L-Glutamate + NADP+ + H2O <=> 2-Oxoglutarate + Ammonia + NADPH + H+ (R00248, EC 1.4.1.13). Catalysed by glutamate synthase (NADPH) large chain: gltB (FGI33_04340); glutamate synthase (NADPH) small chain: FGI33_04345.
  L-Glutamine + 2-Oxoglutarate => L-Glutamate. 2 L-Glutamate + NADP+ <=> L-Glutamine + 2-Oxoglutarate + NADPH + H+ (R00114, EC 1.4.1.13). Catalysed by glutamate synthase (NADPH) large chain: gltB; glutamate synthase (NADPH) small chain: FGI33_04345.
  L-Glutamate => L-Glutamine. ATP + L-Glutamate + Ammonia <=> ADP + Orthophosphate + L-Glutamine (R00253, EC 6.3.1.2). Catalysed by glutamine synthetase: glnA (FGI33_04970), glnA (FGI33_04980).
  L-Glutamine => Ammonia + L-Glutamate. L-Glutamine + H2O <=> L-Glutamate + Ammonia (R00256, EC 3.5.1.2, 6.3.5.5). Catalysed by glutaminase: glsA (FGI33_12950); carbamoyl-phosphate synthase large subunit: carB (FGI33_04230); carbamoyl-phosphate synthase small subunit: carA (FGI33_04225); phosphoribosylformylglycinamidine synthase subunit PurQ / glutaminase: purQ (FGI33_09745).
  L-Glutamine => Carbamoyl phosphate. 2 ATP + L-Glutamine + HCO3- + H2O <=> 2 ADP + Orthophosphate + L-Glutamate + Carbamoyl phosphate (R00575, EC 6.3.5.5). Catalysed by carbamoyl-phosphate synthase large subunit: carB; carbamoyl-phosphate synthase small subunit: carA.
  L-Glutamine => D-Glucosamine 6-phosphate. L-Glutamine + D-Fructose 6-phosphate <=> L-Glutamate + D-Glucosamine 6-phosphate (R00768, EC 2.6.1.16). Catalysed by glutamine---fructose-6-phosphate transaminase (isomerizing): glmS (FGI33_00400).
  L-Glutamine => 5-Phosphoribosylamine. 5-Phosphoribosylamine + Diphosphate + L-Glutamate <=> L-Glutamine + 5-Phospho-alpha-D-ribose 1-diphosphate + H2O (R01072, EC 2.4.2.14). Catalysed by amidophosphoribosyltransferase: purF (FGI33_09585).
  (S)-1-Pyrroline-5-carboxylate <=> L-Glutamate. (S)-1-Pyrroline-5-carboxylate + NAD+ + 2 H2O <=> L-Glutamate + NADH + H+ (R00707, EC 1.2.1.88). Catalysed by RHH-type transcriptional regulator, proline utilization regulon repressor / proline dehydrogenase / delta 1-pyrroline-5-carboxylate dehydrogenase: FGI33_10305.
  (S)-1-Pyrroline-5-carboxylate <=> L-Glutamate. (S)-1-Pyrroline-5-carboxylate + NADP+ + 2 H2O <=> L-Glutamate + NADPH + H+ (R00708, EC 1.2.1.88). Catalysed by RHH-type transcriptional regulator, proline utilization regulon repressor / proline dehydrogenase / delta 1-pyrroline-5-carboxylate dehydrogenase: FGI33_10305.
  Pyruvate => L-Alanine. L-Alanine + NAD+ + H2O <=> Pyruvate + Ammonia + NADH + H+ (R00396, EC 1.4.1.1). Catalysed by alanine dehydrogenase: ald (FGI33_13580).
  L-Aspartate <=> Oxaloacetate. L-Aspartate + 2-Oxoglutarate <=> Oxaloacetate + L-Glutamate (R00355, EC 2.6.1.1). Catalysed by aspartate aminotransferase: FGI33_14095.
  L-Asparagine => L-Aspartate. L-Asparagine + H2O <=> L-Aspartate + Ammonia (R00485, EC 3.5.1.1). Catalysed by L-asparaginase / beta-aspartyl-peptidase: FGI33_05195.
  L-Aspartate => Fumarate. L-Aspartate <=> Fumarate + Ammonia (R00490, EC 4.3.1.1). Catalysed by aspartate ammonia-lyase: FGI33_02750.
  L-Aspartate => N6-(1,2-Dicarboxyethyl)-AMP. GTP + IMP + L-Aspartate <=> GDP + Orthophosphate + N6-(1,2-Dicarboxyethyl)-AMP (R01135, EC 6.3.4.4). Catalysed by adenylosuccinate synthase: FGI33_09930.
  N6-(1,2-Dicarboxyethyl)-AMP => Fumarate. N6-(1,2-Dicarboxyethyl)-AMP <=> Fumarate + AMP (R01083, EC 4.3.2.2). Catalysed by adenylosuccinate lyase: purB (FGI33_13280).
  L-Aspartate => N-Carbamoyl-L-aspartate. Carbamoyl phosphate + L-Aspartate <=> Orthophosphate + N-Carbamoyl-L-aspartate (R01397, EC 2.1.3.2). Catalysed by aspartate carbamoyltransferase catalytic subunit: FGI33_04210.
  L-Aspartate => N-(L-Arginino)succinate. ATP + L-Citrulline + L-Aspartate <=> AMP + Diphosphate + N-(L-Arginino)succinate (R01954, EC 6.3.4.5). Catalysed by argininosuccinate synthase: FGI33_03160.
  N-(L-Arginino)succinate => Fumarate. N-(L-Arginino)succinate <=> Fumarate + L-Arginine (R01086, EC 4.3.2.1). Catalysed by argininosuccinate lyase: argH (FGI33_03165).
